Organism: Pseudomonas abietaniphila. Proteins placed by automatic annotation (unreviewed entries).

Sub-pathway: L-homoserine from L-aspartate
Step 1 of 3: aspartate kinase (EC 2.7.2.4). Genes: SAMN05216605_11796 (A0A1G8NIP3)
  L-aspartate + ATP = 4-phospho-L-aspartate + ADP [RHEA:23776]
Step 2 of 3: aspartate-semialdehyde dehydrogenase (EC 1.2.1.11). Genes: asd (SAMN05216605_107285, A0A1G8EA74)
  L-aspartate 4-semialdehyde + phosphate + NADP(+) = 4-phospho-L-aspartate + NADPH + H(+) [RHEA:24284]
Step 3 of 3: homoserine dehydrogenase (EC 1.1.1.3). Genes: SAMN05216605_105293 (A0A1G8B7H1)
  L-homoserine + NAD(+) = L-aspartate 4-semialdehyde + NADH + H(+) [RHEA:15757]

Sub-pathway: O-succinyl-L-homoserine from L-homoserine
Step 1 of 1: homoserine O-succinyltransferase (EC 2.3.1.46). Genes: metXS (SAMN05216605_104230, A0A1G7ZCF4)
  L-homoserine + succinyl-CoA = O-succinyl-L-homoserine + CoA [RHEA:22008]

Sub-pathway: L-homocysteine from O-succinyl-L-homoserine
Step 1 of 1. Genes: metZ (SAMN05216605_12561, A0A1G8SJB7)
  O-succinyl-L-homoserine + hydrogen sulfide = L-homocysteine + succinate [RHEA:27826]

Sub-pathway: L-methionine from L-homocysteine (MetE route)
Step 1 of 1: 5-methyltetrahydropteroyltriglutamate--homocysteine S-methyltransferase (EC 2.1.1.14). Genes: metE (SAMN05216605_112199, A0A1G8JY45)
  5-methyltetrahydropteroyltri-L-glutamate + L-homocysteine = tetrahydropteroyltri-L-glutamate + L-methionine [RHEA:21196]

Sub-pathway: L-methionine from L-homocysteine (MetH route)
Step 1 of 1: methionine synthase (EC 2.1.1.13). Genes: SAMN05216605_115169 (A0A1G8ME82)
  (6S)-5-methyl-5,6,7,8-tetrahydrofolate + L-homocysteine = (6S)-5,6,7,8-tetrahydrofolate + L-methionine [RHEA:11172]

Pathway: L-methionine biosynthesis via de novo pathway (amino-acid biosynthesis) in Pseudomonas abietaniphila.
